One subsystem of EMBL GEMs Winogradskyella jejuensis DSM 25330, a genome-scale metabolic model of Winogradskyella jejuensis DSM 25330: 17 reactions and 15 genes.
The model file names no subsystems; reactions are grouped by the subsystem or pathway that their identifiers have in BiGG, VMH, KEGG or MetaCyc, so a group may be only a fragment of its pathway.

1. 3-deoxy -D-manno-octulosonic -acid 8-phosphate synthase, EC 2.5.1.55
   D-Arabinose 5-phosphate + H2O + Phosphoenolpyruvate → 3-Deoxy-D-manno-octulosonate 8-phosphate + Phosphate  (cytosol)
   Genes: WP_073081985.1

2. 3-deoxy-manno-octulosonate-8-phosphatase, EC 3.1.3.45
   H2O + 3-Deoxy-D-manno-octulosonate 8-phosphate → 3-Deoxy-D-manno-2-octulosonate + Phosphate  (cytosol)
   Genes: WP_073087219.1

3. 3-deoxy-manno-octulosonate cytidylyltransferase, EC 2.7.7.38
   CTP + 3-Deoxy-D-manno-2-octulosonate → CMP-3-deoxy-D-manno-octulosonate + Diphosphate  (cytosol)
   Genes: WP_073086380.1

4. 3-deoxy-D-manno-octulosonic acid transferase, EC 2.4.99.12
   CMP-3-deoxy-D-manno-octulosonate + 2,3,2'3'-Tetrakis(beta-hydroxymyristoyl)-D-glucosaminyl-1,6-beta-D-glucosamine 1,4'-bisphosphate → CMP + H+ + KDO-lipid IV(A)  (cytosol)
   Genes: WP_073085051.1

5. 3-deoxy-D-manno-octulosonic acid transferase, EC 2.4.99.13
   CMP-3-deoxy-D-manno-octulosonate + KDO-lipid IV(A) → CMP + H+ + KDO(2)-lipid IV(A)  (cytosol)
   Genes: WP_073085051.1

6. Endotoxin Synthesis (lauroyl transferase), EC 2.3.1.241
   Dodecanoyl-ACP (n-C12:0ACP) + KDO(2)-lipid IV(A) → Acyl carrier protein + KDO(2)-lipid IV(A) with laurate  (cytosol)
   Genes: WP_073086447.1

7. UDP-N-acetylglucosamine acyltransferase, EC 2.3.1.129
   (R)-3-Hydroxytetradecanoyl-[acyl-carrier protein] + UDP-N-acetyl-D-glucosamine ⇌ Acyl carrier protein + UDP-3-O-(3-hydroxytetradecanoyl)-N-acetylglucosamine  (cytosol)
   Genes: WP_073086696.1 or (WP_008269813.1 and WP_073086696.1)

8. UDP-3-O-acetylglucosamine deacetylase, EC 3.5.1.108
   H2O + UDP-3-O-(3-hydroxytetradecanoyl)-N-acetylglucosamine → Acetate + UDP-3-O-(3-hydroxytetradecanoyl)-D-glucosamine  (cytosol)
   Genes: WP_073086694.1

9. UDP-3-O-(3-hydroxymyristoyl)glucosamine acyltransferase, EC 2.3.1.191
   (R)-3-Hydroxytetradecanoyl-[acyl-carrier protein] + UDP-3-O-(3-hydroxytetradecanoyl)-D-glucosamine → Acyl carrier protein + H+ + UDP-2,3-bis(3-hydroxytetradecanoyl)glucosamine  (cytosol)
   Genes: WP_073086692.1

10. Lipid A disaccaride synthase, EC 2.4.1.182
   2,3-Bis(3-hydroxytetradecanoyl)-beta-D-glucosaminyl 1-phosphate + UDP-2,3-bis(3-hydroxytetradecanoyl)glucosamine → H+ + Lipid A Disaccharide + UDP  (cytosol)
   Genes: WP_073082811.1

11. Tetraacyldisaccharide 4'kinase, EC 2.7.1.130
   ATP + Lipid A Disaccharide → ADP + H+ + 2,3,2'3'-Tetrakis(beta-hydroxymyristoyl)-D-glucosaminyl-1,6-beta-D-glucosamine 1,4'-bisphosphate  (cytosol)
   Genes: WP_073082551.1

12. UDP-sugar hydrolase, EC 3.6.1.54
   H2O + UDP-2,3-bis(3-hydroxytetradecanoyl)glucosamine → 2 H+ + 2,3-Bis(3-hydroxytetradecanoyl)-beta-D-glucosaminyl 1-phosphate + UMP  (cytosol)
   Genes: WP_073085094.1

13. Endotoxin Synthesis (myristoyl transferase), EC 2.3.1.243
   KDO(2)-lipid IV(A) with laurate + Myristoyl-ACP (n-C14:0ACP) → Acyl carrier protein + KDO(2)-lipid (A)  (cytosol)

14. Lipid A transport via ABC system (periplasm)
   ATP [cytosol] + H2O [cytosol] + KDO(2)-lipid (A) [cytosol] → ADP [cytosol] + H+ [cytosol] + Phosphate [cytosol] + KDO(2)-lipid (A) [periplasm]
   Genes: WP_073085507.1 or WP_073085992.1

15. Phosphoethanolamine transferase (c-C16:1)
   KDO(2)-lipid (A) + Phosphatidylethanolamine (dihexadec-9enoyl, n-C16:1) → 1,2-Diacyl-sn-glycerol (dihexadec-9-enoyl, n-C16:1) + Phosphoethanolamine KDO(2)-lipid (A)  (periplasm)
   Genes: WP_073081973.1

16. Phosphoethanolamine lipid A transport via vector (periplasm to extracellular)
   Phosphoethanolamine KDO(2)-lipid (A) [periplasm] → Phosphoethanolamine KDO(2)-lipid (A) [extracellular space]

17. Phosphoethanolamine transferase (c-C16:1)
   KDO(2)-lipid (A) + Phosphatidylethanolamine (dioctadec-11-enoyl, n-C18:1) → 1,2-Diacyl-sn-glycerol (dioctadec-11-enoyl, n-C18:1) + Phosphoethanolamine KDO(2)-lipid (A)  (periplasm)
   Genes: WP_073081973.1

Subsystem: Lipopolysaccharide Biosynthesis / Recycling